Organism: Beta vulgaris
Source: MapMan bin assignment (PLAZA 5.0)

CHD1-type factor (1):
EL10Ac4g10173

CHD3-type factor (2):
EL10Ac2g04134, EL10Ac7g17247

MapMan bin: Chromatin organisation > nucleosome remodeling > CHD chromatin remodeling activities
Identifier: 12.4.7
Parent bin: Chromatin organisation > nucleosome remodeling
Child terms with annotated genes: Chromatin organisation > nucleosome remodeling > CHD chromatin remodeling activities > CHD1-type chromatin remodeling factor (CHR5) (1); Chromatin organisation > nucleosome remodeling > CHD chromatin remodeling activities > CHD3-type chromatin remodeling factor (PKL/PKR) (2)
